Protein lipoylation via endogenous pathway in Desulfobaculum bizertense DSM 18034

Class: Protein modification. Proteins placed by automatic annotation (unreviewed entries).

Sub-pathway: protein N(6)-(lipoyl)lysine from octanoyl-[acyl-carrier-protein]
Step 1 of 2: lipoyl(octanoyl) transferase (EC 2.3.1.181). Genes: lipB (SAMN02745702_02194, A0A1T4WH40)
  octanoyl-[ACP] + L-lysyl-[protein] = N(6)-octanoyl-L-lysyl-[protein] + holo-[ACP] + H(+) [RHEA:17665]
Step 2 of 2: lipoyl synthase (EC 2.8.1.8). Genes: lipA (SAMN02745702_02195, A0A1T4WGD9)
  [[Fe-S] cluster scaffold protein carrying a second [4Fe-4S](2+) cluster] + N(6)-octanoyl-L-lysyl-[protein] + 2 oxidized [2Fe-2S]-[ferredoxin] + 2 S-adenosyl-L-methionine + 4 H(+) = [[Fe-S] cluster scaffold protein] + N(6)-[(R)-dihydrolipoyl]-L-lysyl-[protein] + 4 Fe(3+) + 2 hydrogen sulfide + 2 5'-deoxyadenosine + 2 L-methionine + 2 reduced [2Fe-2S]-[ferredoxin] [RHEA:16585]
